Ether lipid biosynthesis in Onychostoma macrolepis

Class: Glycerolipid metabolism. Proteins placed by automatic annotation (unreviewed entries).

Member: alkylglycerone-phosphate synthase (EC 2.5.1.26). Genes: G5714_010333 (A0A7J6CPW1)
  a long chain fatty alcohol + a 1-acylglycerone 3-phosphate = a 1-O-alkylglycerone 3-phosphate + a long-chain fatty acid + H(+) [RHEA:36171]
  1-hexadecanoylglycerone 3-phosphate + hexadecan-1-ol = 1-O-hexadecylglycerone 3-phosphate + hexadecanoate + H(+) [RHEA:40659]
  1-hexadecanoylglycerone 3-phosphate + a long-chain fatty acid = a 1-acylglycerone 3-phosphate + hexadecanoate [RHEA:40727]
